# Protein modification > phosphorylation > TKL protein kinase superfamily > MLK protein kinase families > protein kinase (MLK-II)

Organism: Punica granatum
Source: MapMan bin assignment (PLAZA 5.0)

Genes assigned to this bin (2):
- PGR031G2915
- PGR044G1101

Identifier: 18.4.1.31.2
Parent bin: Protein modification > phosphorylation > TKL protein kinase superfamily > MLK protein kinase families
